# Pathways in cancer - Desmodus rotundus (common vampire bat) (part 2 of 2)
KEGG pathway dro05200
Organism: Desmodus rotundus (common vampire bat) (Eukaryotes > Animals > Mammals > Chiroptera)
Projected from a reference pathway through KEGG orthologs, so not all of it need apply to this organism.

[Genes]
  MECOM (112307202): MDS1 and EVI1 complex locus protein EVI1 isoform X1 [K04462; EC 2.1.1.367]
  CHUK (112300474): LOW QUALITY PROTEIN: inhibitor of nuclear factor kappa-B kinase subunit alpha [K04467; EC 2.7.11.10]
  NFKB2 (112300178): nuclear factor NF-kappa-B p100 subunit [K04469]
  RAD51 (112311626): DNA repair protein RAD51 homolog 1 isoform X1 [K04482]
  TCF7L1 (112302951): transcription factor 7-like 1 [K04490]
  TCF7L2 (112300313): transcription factor 7-like 2 isoform X1 [K04491]
  LEF1 (112321441): lymphoid enhancer-binding factor 1 isoform X1 [K04492]
  CTBP2 (112300252): C-terminal-binding protein 2 isoform X1 [K04496; EC 1.1.1.428]
  CTBP1 (112316805): C-terminal-binding protein 1 isoform X1 [K04496; EC 1.1.1.428]
  CREBBP (112298356): CREB-binding protein isoform X1 [K04498; EC 2.3.1.48]
  EP300 (112321623): histone acetyltransferase p300 isoform X1 [K04498; EC 2.3.1.48]
  SMAD2 (112322688): mothers against decapentaplegic homolog 2 isoform X1 [K04500]
  SMAD4 (112322994): mothers against decapentaplegic homolog 4 [K04501]
  CCND1 (112317273): G1/S-specific cyclin-D1 [K04503]
  PPARD (112302081): peroxisome proliferator-activated receptor delta [K04504]
  112307557: transforming protein RhoA-like isoform X1 [K04513]
  RHOA (112309492): transforming protein RhoA [K04513]
  ROCK1 (112322916): rho-associated protein kinase 1 isoform X1 [K04514; EC 2.7.11.39]
  CAMK2G (112305463): calcium/calmodulin-dependent protein kinase type II subunit gamma [K04515; EC 2.7.11.17]
  CAMK2B (112306861): calcium/calmodulin-dependent protein kinase type II subunit beta isoform X1 [K04515; EC 2.7.11.17]
  CAMK2D (112312435): calcium/calmodulin-dependent protein kinase type II subunit delta isoform X1 [K04515; EC 2.7.11.17]
  CAMK2A (112319561): calcium/calmodulin-dependent protein kinase type II subunit alpha isoform X1 [K04515; EC 2.7.11.17]
  GNB1 (112299038): guanine nucleotide-binding protein G(I)/G(S)/G(T) subunit beta-1 isoform X1 [K04536]
  GNB2 (112314848): guanine nucleotide-binding protein G(I)/G(S)/G(T) subunit beta-2 [K04537]
  GNB4 (112307690): guanine nucleotide-binding protein subunit beta-4 [K04538]
  GNB5 (112311263): guanine nucleotide-binding protein subunit beta-5 isoform X1 [K04539]
  GNG3 (112317210): guanine nucleotide-binding protein G(I)/G(S)/G(O) subunit gamma-3 [K04540]
  GNG4 (112306067): guanine nucleotide-binding protein G(I)/G(S)/G(O) subunit gamma-4 [K04541]
  GNG5 (112309348): guanine nucleotide-binding protein G(I)/G(S)/G(O) subunit gamma-5 [K04542]
  GNG7 (112312610): guanine nucleotide-binding protein G(I)/G(S)/G(O) subunit gamma-7 [K04543]
  GNG8 (112312956): guanine nucleotide-binding protein G(I)/G(S)/G(O) subunit gamma-8 [K04544]
  GNG11 (112319855): guanine nucleotide-binding protein G(I)/G(S)/G(O) subunit gamma-11 [K04546]
  GNG13 (112298501): guanine nucleotide-binding protein G(I)/G(S)/G(O) subunit gamma-13 [K04547]
  GNGT1 (112319891): guanine nucleotide-binding protein G(T) subunit gamma-T1 [K04548]
  GNGT2 (112316579): guanine nucleotide-binding protein G(I)/G(S)/G(O) subunit gamma-T2 [K04549]
  BCL2L1 (112304196): bcl-2-like protein 1 [K04570]
  GNAI1 (112303430): guanine nucleotide-binding protein G(i) subunit alpha-1 [K04630]
  GNAI2 (112309828): guanine nucleotide-binding protein G(i) subunit alpha-2 [K04630]
  GNAI3 (112313520): guanine nucleotide-binding protein G(k) subunit alpha [K04630]
  GNAS (112303826): guanine nucleotide-binding protein G(s) subunit alpha isoforms XLas isoform X1 [K04632]
  112303827: neuroendocrine secretory protein 55-like [K04632]
  112300359: guanine nucleotide-binding protein G(q) subunit alpha [K04634]
  GNA11 (112312418): guanine nucleotide-binding protein subunit alpha-11 [K04635]
  GNA13 (112316266): guanine nucleotide-binding protein subunit alpha-13 [K04639]
  BMP4 (112311413): bone morphogenetic protein 4 [K04662]
  TGFBR1 (112304528): TGF-beta receptor type-1 [K04674; EC 2.7.11.30]
  SP1 (112318338): transcription factor Sp1 [K04684]
  CDKN2B (112302879): cyclin-dependent kinase 4 inhibitor B [K04685]
  IFNG (112319176): interferon gamma [K04687]
  RPS6KB1 (112316527): ribosomal protein S6 kinase beta-1 isoform X1 [K04688; EC 2.7.11.1]
  RPS6KB2 (112317229): ribosomal protein S6 kinase beta-2 [K04688; EC 2.7.11.1]
  STAT3 (112298562): signal transducer and activator of transcription 3 isoform X1 [K04692]
  PIM1 (112302187): serine/threonine-protein kinase pim-1 [K04702; EC 2.7.11.1]
  CBL (112314205): E3 ubiquitin-protein ligase CBL [K04707; EC 2.3.2.27]
  XIAP (112310530): E3 ubiquitin-protein ligase XIAP [K04725; EC 2.3.2.27]
  BID (112310499): BH3-interacting domain death agonist [K04726]
  NFKBIA (112296519): NF-kappa-B inhibitor alpha [K04734]
  RELA (112317202): transcription factor p65 [K04735]
  IL3 (112301616): interleukin-3 [K04736]
  IL3RA (112313317): interleukin-3 receptor subunit alpha [K04737]
  CSF2RB (112322009): cytokine receptor common subunit beta [K04738]
  IL6R (112315493): interleukin-6 receptor subunit alpha [K05055]
  IL6ST (112315251): interleukin-6 receptor subunit beta [K05060]
  CSF3R (112299557): granulocyte colony-stimulating factor receptor isoform X1 [K05061]
  IL12RB1 (112305028): interleukin-12 receptor subunit beta-1 [K05063]
  IL12RB2 (112309047): interleukin 12 receptor beta-2 [K05064]
  IL23R (112309383): interleukin 23 receptor [K05065]
  CSF2RA (112313318): granulocyte-macrophage colony-stimulating factor receptor subunit alpha [K05066]
  IL5RA (112309991): interleukin-5 receptor subunit alpha [K05067]
  IL2RA (112321040): LOW QUALITY PROTEIN: interleukin-2 receptor subunit alpha [K05068]
  IL2RB (112321925): interleukin-2 receptor subunit beta [K05069]
  IL2RG (112300079): cytokine receptor common subunit gamma [K05070]
  112304724: interleukin-4 receptor subunit alpha-like [K05071]
  IL4R (112304842): interleukin-4 receptor subunit alpha [K05071]
  IL7R (112321141): interleukin-7 receptor subunit alpha [K05072]
  IL15RA (112321252): interleukin-15 receptor subunit alpha [K05074]
  IL13RA1 (112303536): interleukin-13 receptor subunit alpha-1 [K05076]
  EPOR (112301517): erythropoietin receptor [K05079]
  ERBB2 (112316215): receptor tyrosine-protein kinase erbB-2 [K05083; EC 2.7.10.1]
  IGF1R (112306076): insulin-like growth factor 1 receptor isoform X1 [K05087; EC 2.7.10.1]
  PDGFRB (112319577): platelet-derived growth factor receptor beta [K05089; EC 2.7.10.1]
  CSF1R (112319552): macrophage colony-stimulating factor 1 receptor [K05090; EC 2.7.10.1]
  KIT (112316812): LOW QUALITY PROTEIN: mast/stem cell growth factor receptor Kit [K05091; EC 2.7.10.1]
  FLT3 (112323198): receptor-type tyrosine-protein kinase FLT3 [K05092; EC 2.7.10.1]
  FGFR2 (112300272): fibroblast growth factor receptor 2 isoform X1 [K05093; EC 2.7.10.1]
  FGFR4 (112320339): fibroblast growth factor receptor 4 [K05095; EC 2.7.10.1]
  FLT4 (112296393): vascular endothelial growth factor receptor 3 [K05097; EC 2.7.10.1]
  MET (112300421): hepatocyte growth factor receptor [K05099; EC 2.7.10.1]
  ALK (112298036): ALK tyrosine kinase receptor [K05119; EC 2.7.10.1]
  RET (112305517): proto-oncogene tyrosine-protein kinase receptor Ret isoform X1 [K05126; EC 2.7.10.1]
  IFNAR1 (112305552): interferon alpha/beta receptor 1 [K05130]
  IFNAR2 (112305536): interferon alpha/beta receptor 2 [K05131]
  IFNGR1 (112297082): interferon gamma receptor 1 [K05132]
  IFNGR2 (112308734): interferon gamma receptor 2 [K05133]
  IL6 (112306851): interleukin-6 [K05405]
  IL12A (112304655): interleukin-12 subunit alpha [K05406]
  112297048: interferon alpha [K05414]
  112302798: interferon alpha [K05414]
  112302800: interferon alpha [K05414]
  IL12B (112319648): interleukin-12 subunit beta [K05425]
  IL23A (112318951): interleukin 23 subunit alpha [K05426]
  IL5 (112318060): LOW QUALITY PROTEIN: interleukin-5 [K05428]
  IL2 (112312503): interleukin-2 [K05429]
  IL4 (112318159): interleukin-4 [K05430]
  IL7 (112320869): interleukin-7 isoform X1 [K05431]
  IL15 (112312590): interleukin 15 [K05433]
  IL13 (112318059): interleukin 13 [K05435]
  EPO (112315050): erythropoietin [K05437]
  VEGFA (112302143): vascular endothelial growth factor A isoform X1 [K05448]
  VEGFC (112306665): vascular endothelial growth factor C [K05449]
  VEGFD (112313412): vascular endothelial growth factor D [K05449]
  FLT3LG (112310213): fms-related tyrosine kinase 3 ligand [K05454]
  IGF1 (112321846): insulin-like growth factor I isoform X1 [K05459]
  HGF (112301961): hepatocyte growth factor isoform X1 [K05460]
  KITLG (112315389): kit ligand isoform X1 [K05461]
  LAMC1 (112297926): laminin subunit gamma-1 [K05635]
  LAMB1 (112302957): laminin subunit beta-1 [K05636]
  LAMA2 (112297058): laminin subunit alpha-2 [K05637]
  LAMA1 (112322610): laminin subunit alpha-1 [K05637]
  NFE2L2 (112305723): nuclear factor erythroid 2-related factor 2 [K05638]
  CDH1 (112300798): cadherin-1 [K05689]
  CTNNA2 (112303037): catenin alpha-2 isoform X1 [K05691]
  CTNNA3 (112305459): catenin alpha-3 [K05691]
  CTNNA1 (112318124): catenin alpha-1 [K05691]
  FN1 (112307828): fibronectin isoform X1 [K05717]
  ITGB1 (112317701): integrin beta-1 [K05719]
  PLCB4 (112304122): 1-phosphatidylinositol 4,5-bisphosphate phosphodiesterase beta-4 isoform X1 [K05858; EC 3.1.4.11]
  PLCB1 (112304255): 1-phosphatidylinositol 4,5-bisphosphate phosphodiesterase beta-1 isoform X1 [K05858; EC 3.1.4.11]
  PLCB2 (112311437): 1-phosphatidylinositol 4,5-bisphosphate phosphodiesterase beta-2 isoform X1 [K05858; EC 3.1.4.11]
  PLCB3 (112317151): 1-phosphatidylinositol 4,5-bisphosphate phosphodiesterase beta-3 [K05858; EC 3.1.4.11]
  PLCG2 (112300725): 1-phosphatidylinositol 4,5-bisphosphate phosphodiesterase gamma-2 [K05859; EC 3.1.4.11]
  DLL1 (112297307): delta [K06051]
  DLL4 (112311496): delta [K06051]
  DLL3 (112320023): delta [K06051]
  JAG1 (112304129): protein jagged-1 [K06052]
  HES1 (112301010): LOW QUALITY PROTEIN: transcription factor HES-1 [K06054]
  HES5 (112299624): transcription factor HES-5 [K06055]
  HDAC2 (112297024): histone deacetylase 2 [K06067; EC 3.5.1.98]
  HDAC1 (112299318): histone deacetylase 1 isoform X1 [K06067; EC 3.5.1.98]
  PTCH1 (112302742): protein patched homolog 1 isoform X1 [K06225]
  SMO (112299884): smoothened [K06226]
  SUFU (112300358): suppressor of fused [K06229]
  GLI3 (112302724): transcriptional activator GLI3 isoform X1 [K06230]
  HHIP (112312452): hedgehog-interacting protein [K06231]
  COL4A5 (112296845): collagen alpha-5(IV) chain [K06237]
  COL4A6 (112296867): LOW QUALITY PROTEIN: collagen alpha-6(IV) chain [K06237]
  COL4A3 (112307731): collagen alpha-3(IV) chain [K06237]
  COL4A4 (112307910): collagen alpha-4(IV) chain [K06237]
  COL4A2 (112321420): collagen alpha-2(IV) chain [K06237]
  COL4A1 (112321451): collagen alpha-1(IV) chain [K06237]
  LAMA5 (112303887): laminin subunit alpha-5 [K06240]
  LAMA3 (112322675): laminin, alpha 3/5 [K06240]
  LAMB2 (112309635): laminin subunit beta-2 [K06243]
  112309774: laminin, beta 2 [K06243]
  LAMB3 (112297463): laminin subunit beta-3 [K06244]
  LAMB4 (112302299): laminin subunit beta-4 [K06245]
  LAMC2 (112296770): laminin subunit gamma-2 [K06246]
  LAMC3 (112306548): laminin subunit gamma-3 [K06247]
  ITGA2B (112298771): integrin alpha-IIb [K06476]
  ITGA2 (112315265): integrin alpha-2 [K06481]
  ITGA3 (112316285): integrin alpha-3 [K06482]
  ITGA6 (112305805): integrin alpha-6 isoform X1 [K06485]
  ITGAV (112305765): integrin alpha-V [K06487]
  RB1 (112313044): retinoblastoma-associated protein [K06618]
  ABL1 (112306226): tyrosine-protein kinase ABL1 [K06619; EC 2.7.10.2]
  E2F3 (112309256): transcription factor E2F3 isoform X1 [K06620]
  CDKN1B (112318485): cyclin-dependent kinase inhibitor 1B [K06624]
  CDKN1A (112302262): cyclin-dependent kinase inhibitor 1 [K06625]
  CCNE1 (112296785): G1/S-specific cyclin-E1 [K06626]
  CCNE2 (112315543): G1/S-specific cyclin-E2 isoform X1 [K06626]
  CCNA1 (112311852): cyclin-A1 [K06627]
  CCNA2 (112312522): cyclin-A2 [K06627]
  MDM2 (112319061): E3 ubiquitin-protein ligase Mdm2 isoform X1 [K06643; EC 2.3.2.27]
  DCC (112322778): netrin receptor DCC [K06765]
  FOXO1 (112312153): forkhead box protein O1 [K07201]
  MTOR (112299108): serine/threonine-protein kinase mTOR isoform X1 [K07203; EC 2.7.11.1]
  IKBKB (112321547): inhibitor of nuclear factor kappa-B kinase subunit beta isoform X1 [K07209; EC 2.7.11.10]
  IKBKG (112296261): NF-kappa-B essential modulator isoform X1 [K07210]
  SLC2A1 (112299413): solute carrier family 2, facilitated glucose transporter member 1 [K07299]
  ARHGEF12 (112312981): rho guanine nucleotide exchange factor 12 isoform X1 [K07532]
  GNB3 (112321762): guanine nucleotide-binding protein G(I)/G(S)/G(T) subunit beta-3 isoform X1 [K07825]
  GNG2 (112311848): guanine nucleotide-binding protein G(I)/G(S)/G(O) subunit gamma-2 [K07826]
  112304041: GTPase KRas [K07827]
  KRAS (112318275): LOW QUALITY PROTEIN: GTPase KRas [K07827]
  NRAS (112313707): GTPase NRas [K07828]
  RALA (112302767): ras-related protein Ral-A [K07834]
  RALB (112313137): ras-related protein Ral-B [K07835]
  RAC2 (112321719): ras-related C3 botulinum toxin substrate 2 [K07860]
  RAC3 (112298813): ras-related C3 botulinum toxin substrate 3 isoform X1 [K07861]
  RASSF5 (112318237): Ras association domain-containing protein 5 [K08015]
  ADCY1 (112306844): adenylate cyclase type 1 [K08041; EC 4.6.1.1]
  ADCY2 (112321008): adenylate cyclase type 2 [K08042; EC 4.6.1.1]
  ADCY3 (112297750): adenylate cyclase type 3 [K08043; EC 4.6.1.1]
  ADCY4 (112300586): adenylate cyclase type 4 [K08044; EC 4.6.1.1]
  ADCY5 (112320488): adenylate cyclase type 5 [K08045; EC 4.6.1.1]
  ADCY6 (112318673): adenylate cyclase type 6 isoform X1 [K08046; EC 4.6.1.1]
  ADCY7 (112296774): adenylate cyclase type 7 [K08047; EC 4.6.1.1]
  ADCY8 (112315487): adenylate cyclase type 8 isoform X1 [K08048; EC 4.6.1.1]
  ADCY9 (112298360): adenylate cyclase type 9 [K08049; EC 4.6.1.1]
  HIF1A (112311145): hypoxia-inducible factor 1-alpha [K08268]
  RUNX1 (112305670): runt-related transcription factor 1 [K08367]
  LPAR5 (112321636): lysophosphatidic acid receptor 5 [K08390]
  RXRA (112306469): retinoic acid receptor RXR-alpha [K08524]
  RXRB (112302171): retinoic acid receptor RXR-beta [K08525]
  RXRG (112322188): retinoic acid receptor RXR-gamma [K08526]
  RARA (112316405): retinoic acid receptor alpha [K08527]
  RARB (112309976): retinoic acid receptor beta isoform X1 [K08528]
  PPARG (112301119): peroxisome proliferator-activated receptor gamma isoform X1 [K08530]
  ESR1 (112297404): estrogen receptor alpha [K08550]
  ESR2 (112311780): estrogen receptor beta [K08551]
  AR (112300124): androgen receptor [K08557]
  BIRC5 (112298801): baculoviral IAP repeat-containing protein 5 isoform X1 [K08731]
  112302993: LOW QUALITY PROTEIN: baculoviral IAP repeat-containing protein 5-like [K08731]
  RALGDS (112306313): ral guanine nucleotide dissociation stimulator isoform X1 [K08732]
  APPL1 (112301169): DCC-interacting protein 13-alpha isoform X1 [K08733]
  MLH1 (112309941): DNA mismatch repair protein Mlh1 [K08734]
  MSH2 (112297937): DNA mismatch repair protein Msh2 [K08735]
  MSH3 (112307501): DNA mismatch repair protein Msh3 [K08736]
  MSH6 (112297935): DNA mismatch repair protein Msh6 [K08737]
  CYCS (112306993): cytochrome c [K08738]
  112320658: cytochrome c [K08738]
  112322221: cytochrome c [K08738]
  RALBP1 (112322689): RalA-binding protein 1 [K08773]
  TGFA (112303034): protransforming growth factor alpha [K08774]
  BRCA2 (112323192): LOW QUALITY PROTEIN: breast cancer type 2 susceptibility protein [K08775]
  DAPK1 (112304334): death-associated protein kinase 1 [K08803; EC 2.7.11.1]
  DAPK2 (112311854): death-associated protein kinase 2 [K08803; EC 2.7.11.1]
  DAPK3 (112312562): death-associated protein kinase 3 [K08803; EC 2.7.11.1]
  PIM2 (112322449): serine/threonine-protein kinase pim-2 [K08806; EC 2.7.11.1]
  ARAF (112322484): serine/threonine-protein kinase A-Raf [K08845; EC 2.7.11.1]
  BCR (112310396): LOW QUALITY PROTEIN: breakpoint cluster region protein [K08878; EC 2.7.11.1]
  CEBPA (112320127): CCAAT/enhancer binding protein (C/EBP), alpha [K09055]
  HEY2 (112297358): hairy/enhancer-of-split related with YRPW motif protein 2 [K09091]
  HEYL (112299577): hairy/enhancer-of-split related with YRPW motif-like protein [K09091]
  HEY1 (112320814): hairy/enhancer-of-split related with YRPW motif protein 1 [K09091]
  EPAS1 (112297946): hypoxia-inducible factor 2 alpha [K09095]
  ARNT (112313526): aryl hydrocarbon receptor nuclear translocator [K09097]
  NCOA1 (112297749): nuclear receptor coactivator 1 [K09101; EC 2.3.1.48]
  CCDC6 (112305603): coiled-coil domain-containing protein 6 [K09288]
  NCOA4 (112305643): nuclear receptor coactivator 4 [K09289]
  TPM3 (112316450): tropomyosin alpha-3 chain isoform X1 [K09290]
  TPR (112297737): nucleoprotein TPR [K09291]
  TFG (112302528): protein TFG [K09292]
  PAX8 (112303046): paired box protein 8 [K09293]
  NKX3-1 (112305233): homeobox protein Nkx-3.1 [K09348]
  E2F2 (112298997): transcription factor E2F2 [K09389]
  SPI1 (112303386): transcription factor PU.1 [K09438]
  MITF (112301221): microphthalmia-associated transcription factor [K09455]
  HSP90B1 (112321712): endoplasmin [K09487]
  EGLN3 (112296534): egl nine homolog 3 [K09592; EC 1.14.11.29]
  EGLN1 (112306105): egl nine homolog 1 [K09592; EC 1.14.11.29]
  EGLN2 (112320084): egl nine homolog 2 [K09592; EC 1.14.11.29]
  AGT (112305985): angiotensinogen [K09821]
  TRAF4 (112308504): TNF receptor-associated factor 4 [K09848]
  TRAF5 (112296542): TNF receptor-associated factor 5 isoform X1 [K09849]
  RASSF1 (112309542): ras association domain-containing protein 1 isoform X1 [K09850]
  CXCL8 (112321932): interleukin-8 [K10030]
  CXCL12 (112305553): C-X-C motif chemokine 12 [K10031]
  RUNX1T1 (112315439): protein CBFA2T1 isoform X1 [K10053]
  PML (112301759): protein PML isoform X1 [K10054; EC 2.3.2.-]
  ZBTB16 (112314295): zinc finger and BTB domain-containing protein 16 [K10055]
  JUP (112298551): junction plakoglobin [K10056]
  BBC3 (112312833): bcl-2-binding component 3 [K10132]
  DDB2 (112303349): DNA damage-binding protein 2 isoform X1 [K10140]
  CCND2 (112312821): G1/S-specific cyclin-D2 [K10151]
  CCND3 (112302074): G1/S-specific cyclin-D3 isoform X1 [K10152]
  KEAP1 (112301530): kelch-like protein 19 [K10456]
  ZBTB17 (112299134): LOW QUALITY PROTEIN: zinc finger and BTB domain-containing protein 17 [K10500]
  PTCH2 (112314543): patched 2 [K11101]
  TERT (112321116): telomerase reverse transcriptase [K11126; EC 2.7.7.49]
  JAK1 (112309187): tyrosine-protein kinase JAK1 [K11217; EC 2.7.10.2]
  JAK3 (112305180): tyrosine-protein kinase JAK3 [K11218; EC 2.7.10.2]
  STAT1 (112307780): signal transducer and activator of transcription 1-alpha/beta isoform X1 [K11220]
  STAT2 (112319116): signal transducer and activator of transcription 2 isoform X1 [K11221]
  STAT4 (112307984): signal transducer and activator of transcription 4 [K11222]
  112298561: signal transducer and activator of transcription 5A [K11223]
  STAT5B (112298560): signal transducer and activator of transcription 5B [K11224]
  STAT6 (112319070): signal transducer and activator of transcription 6 [K11225]
  NCOA3 (112304222): nuclear receptor coactivator 3 isoform X1 [K11256; EC 2.3.1.48]
  PTGS2 (112296707): prostaglandin G/H synthase 2 [K11987; EC 1.14.99.1]
  SHH (112308317): sonic hedgehog protein [K11988]
  ARHGEF1 (112320150): rho guanine nucleotide exchange factor 1 [K12330]
  ARHGEF11 (112317318): rho guanine nucleotide exchange factor 11 isoform X1 [K12331]
  RASGRP2 (112317389): RAS guanyl-releasing protein 2 [K12361]
  RASGRP3 (112297824): ras guanyl-releasing protein 3 [K12362]
  RASGRP4 (112320197): RAS guanyl-releasing protein 4 [K12363]
  NOS2 (112308600): nitric oxide synthase, inducible [K13241; EC 1.14.13.39]
  TGFB1 (112320009): transforming growth factor beta-1 [K13375]
  TGFB2 (112318906): transforming growth factor beta-2 isoform X1 [K13376]
  TGFB3 (112311221): transforming growth factor beta-3 [K13377]
  IGF2 (112317267): insulin-like growth factor II isoform X1 [K13769]
  BAK1 (112302219): bcl-2 homologous antagonist/killer isoform X1 [K14021]
  EML4 (112297965): echinoderm microtubule-associated protein-like 4 [K15420]
  ARNT2 (112305970): aryl hydrocarbon receptor nuclear translocator 2 [K15589]
  BIRC3 (112317519): baculoviral IAP repeat-containing protein 3-like [K16060]
  BIRC2 (112317544): baculoviral IAP repeat-containing protein 2 isoform X1 [K16060]
  BIRC7 (112303893): baculoviral IAP repeat-containing protein 7 [K16061]
  BCL2L11 (112319403): bcl-2-like protein 11 isoform X1 [K16341]
  EDN1 (112309401): endothelin-1 isoform X1 [K16366]
  GLI1 (112319099): zinc finger protein GLI1 isoform X1 [K16797]
  GLI2 (112313141): zinc finger protein GLI2 [K16798]
  VEGFB (112317384): vascular endothelial growth factor B [K16858]
  PGF (112311551): placenta growth factor [K16859]
  PDGFB (112321825): platelet-derived growth factor subunit B [K17386]
  ROCK2 (112297718): rho-associated protein kinase 2 isoform X1 [K17388; EC 2.7.11.39]
  E2F1 (112303722): transcription factor E2F1 [K17454]
  FGF1 (112318067): fibroblast growth factor 1 [K18496]
  FGF2 (112312217): fibroblast growth factor 2 [K18497]
  KIF7 (112306131): kinesin-like protein KIF7 [K18806]
  PLEKHG5 (112299057): pleckstrin homology domain-containing family G member 5 [K19464]
  PRKCB (112304830): protein kinase C beta type [K19662; EC 2.7.11.13]
  PRKCG (112321262): protein kinase C gamma type [K19663; EC 2.7.11.13]
  NOTCH2 (112314013): neurogenic locus notch homolog protein 2 [K20994]
  NOTCH3 (112305046): neurogenic locus notch homolog protein 3 [K20995]
  NOTCH4 (112302312): LOW QUALITY PROTEIN: neurogenic locus notch homolog protein 4 [K20996]
  BMP2 (112304048): bone morphogenetic protein 2 [K21283]
  JAG2 (112311640): jagged-2 [K21635]
  TXNRD2 (112301782): thioredoxin reductase 2, mitochondrial [K22182; EC 1.8.1.9]
  TXNRD1 (112321626): thioredoxin reductase 1, cytoplasmic [K22182; EC 1.8.1.9]
  TXNRD3 (112322562): thioredoxin reductase 3 isoform X1 [K22182; EC 1.8.1.9]
  FGF23 (112306914): LOW QUALITY PROTEIN: fibroblast growth factor 23 [K22428]
  FGF21 (112310055): fibroblast growth factor 21 [K22429]
  FGF19 (112317418): fibroblast growth factor 19 [K22603]
  112317130: glutathione S-transferase P [K23790; EC 2.5.1.18]
  GSTP1 (112317408): glutathione S-transferase P [K23790; EC 2.5.1.18]
